Organism: Rubripirellula obstinata. Proteins placed by automatic annotation (unreviewed entries).

Sub-pathway: L-methionine from S-methyl-5-thio-alpha-D-ribose 1-phosphate
Step 1 of 6: S-methyl-5-thioribose-1-phosphate isomerase (EC 5.3.1.23). Genes: mtnA (LF1_44310, A0A5B1CQF9)
  5-(methylsulfanyl)-alpha-D-ribose 1-phosphate = 5-(methylsulfanyl)-D-ribulose 1-phosphate [RHEA:19989]

Pathway: L-methionine biosynthesis via salvage pathway (amino-acid biosynthesis) in Rubripirellula obstinata.
